Pathway: Virion - Human immunodeficiency virus - Papio anubis (olive baboon)
KEGG pathway panu03260
Organism: Papio anubis (olive baboon) (Eukaryotes > Animals > Mammals > Primates)
Derived from the reference map by orthology, which does not show that the pathway is active here.
Class: Genetic Information Processing > Information processing in viruses

Genes:
CCR5 (100126710): C-C chemokine receptor type 5 [K04180]
CXCR4 (100126711): C-X-C chemokine receptor type 4 [K04189]
CD4 (100303658): LOW QUALITY PROTEIN: T-cell surface glycoprotein CD4 [K06454]
